MapMan bin: RNA biosynthesis > transcriptional regulation > AP2/ERF  transcription factor superfamily > transcription factor (AP2)
Species: Zea mays
Database: MapMan bin assignment (MapMan store resource 537)
Identifier: 15.5.7.3
Parent bin: RNA biosynthesis > transcriptional regulation > AP2/ERF  transcription factor superfamily

Genes assigned to this bin (29):
LOC100193057, LOC100193098, LOC100193301, LOC100217129, LOC100217237, LOC100271892, LOC100279914, LOC100280414, LOC100281144, LOC100381947, LOC100384122, LOC100384337, LOC100384380, LOC100384463, LOC100502174, LOC100502464, LOC103629196, LOC103630034, LOC103631785, LOC103635944, LOC103635988, LOC103638091, LOC103638861, LOC103650883, LOC103651087,
LOC541684, LOC732805, Zm00001d014670, Zm00001d052092
